Phosphatidylcholine biosynthesis in Enterobius vermicularis

Class: Phospholipid metabolism. Proteins placed by automatic annotation (unreviewed entries).

Other members. Genes: EVEC_LOCUS3675 (A0A0N4V1W6)
